Tetrahydrofolate biosynthesis in Buchnera aphidicola (Nipponaphis monzeni)

Class: Cofactor biosynthesis. Proteins placed by automatic annotation (unreviewed entries).

Sub-pathway: 7,8-dihydrofolate from 2-amino-4-hydroxy-6-hydroxymethyl-7,8-dihydropteridine diphosphate and 4-aminobenzoate
Step 2 of 2: tetrahydrofolate synthase (EC 6.3.2.17); dihydrofolate synthase (EC 6.3.2.12). Genes: folC (BUCNMO_135, A0A455TA37)
  (6S)-5,6,7,8-tetrahydrofolyl-(gamma-L-Glu)(n) + L-glutamate + ATP = (6S)-5,6,7,8-tetrahydrofolyl-(gamma-L-Glu)(n+1) + ADP + phosphate + H(+) [RHEA:10580]
  7,8-dihydropteroate + L-glutamate + ATP = 7,8-dihydrofolate + ADP + phosphate + H(+) [RHEA:23584]
  10-formyltetrahydrofolyl-(gamma-L-Glu)(n) + L-glutamate + ATP = 10-formyltetrahydrofolyl-(gamma-L-Glu)(n+1) + ADP + phosphate + H(+) [RHEA:51904]
  (6R)-5,10-methylenetetrahydrofolyl-(gamma-L-Glu)(n) + L-glutamate + ATP = (6R)-5,10-methylenetetrahydrofolyl-(gamma-L-Glu)(n+1) + ADP + phosphate + H(+) [RHEA:51912]
